Aminoacyl-tRNA synthetases in Winkia neuii UMB0125

Genome GCF_002860645.2 (Actinomycetota); 21 of 26 orthologous groups present.

- AlaS, Alanyl-tRNA synthetase (COG0013; EC 6.1.1.7): CYJ20_RS05250 (WP_004805194.1, 894 aa)
- ArgS, Arginyl-tRNA synthetase (COG0018; EC 6.1.1.19): CYJ20_RS03730 (WP_004806087.1, 560 aa)
- AspS, Aspartyl-tRNA synthetase (COG0173; EC 6.1.1.12): CYJ20_RS05280 (WP_004805179.1, 594 aa)
- CysS, Cysteinyl-tRNA synthetase (COG0215; EC 6.1.1.16): CYJ20_RS00700 (WP_004806925.1, 498 aa)
- GatA, Asp-tRNAAsn/Glu-tRNAGln amidotransferase A subunit or related amidase (COG0154; EC 6.3.5.7): CYJ20_RS06965 (WP_284599010.1, 500 aa)
- GatB, Asp-tRNAAsn/Glu-tRNAGln amidotransferase B subunit (COG0064): CYJ20_RS06960 (WP_102202130.1, 495 aa)
- GatC, Asp-tRNAAsn/Glu-tRNAGln amidotransferase C subunit (COG0721): CYJ20_RS06970 (WP_004807690.1, 98 aa)
- GRS1, Glycyl-tRNA synthetase (COG0423; EC 6.1.1.14): CYJ20_RS04180 (WP_004806255.1, 460 aa)
- HisS, Histidyl-tRNA synthetase (COG0124; EC 6.1.1.21): CYJ20_RS05305 (WP_004805172.1, 440 aa)
- IleS, Isoleucyl-tRNA synthetase (COG0060; EC 6.1.1.5): CYJ20_RS06520 (WP_004804661.1, 1098 aa)
- LeuS, Leucyl-tRNA synthetase (COG0495; EC 6.1.1.4): CYJ20_RS03955 (WP_284599195.1, 968 aa)
- LysU, Lysyl-tRNA synthetase (class II) (COG1190; EC 6.1.1.6): CYJ20_RS01855 (WP_004806433.1, 523 aa)
- MetG, Methionyl-tRNA synthetase (COG0143; EC 6.1.1.10): CYJ20_RS02095 (WP_284599183.1, 604 aa)
- PheS, Phenylalanyl-tRNA synthetase alpha subunit (COG0016; EC 6.1.1.20): CYJ20_RS04380 (WP_004806330.1, 358 aa)
- PheT, Phenylalanyl-tRNA synthetase beta subunit (COG0072; EC 6.1.1.20): CYJ20_RS04385 (WP_004806332.1, 851 aa)
- ProS, Prolyl-tRNA synthetase (COG0442; EC 6.1.1.15): CYJ20_RS04295 (WP_040314908.1, 597 aa)
- SerS, Seryl-tRNA synthetase (COG0172; EC 6.1.1.11): CYJ20_RS01355 (WP_004806676.1, 428 aa)
- TrpS, Tryptophanyl-tRNA synthetase (COG0180; EC 6.1.1.2): CYJ20_RS03880 (WP_004806150.1, 366 aa)
- TyrS, Tyrosyl-tRNA synthetase (COG0162; EC 6.1.1.1): CYJ20_RS04410 (WP_004806341.1, 420 aa)
- ThrS, Threonyl-tRNA synthetase (COG0441; EC 6.1.1.3): CYJ20_RS05400 (WP_004805131.1, 669 aa)
- ValS, Valyl-tRNA synthetase (COG0525; EC 6.1.1.9): CYJ20_RS06555 (WP_004804647.1, 888 aa)
Not found in this genome: AsnS (COG0017), GlyS (COG0751), GlyQ (COG0752), LysS (COG1384), SepRS (COG2024)
